A KEGG organism pathway
Organism: Aphelocoma coerulescens (scrub jay) (Eukaryotes > Animals > Birds > Passeriformes)
Projected from a reference pathway through KEGG orthologs, so not all of it need apply to this organism.
Only part of this genome's gene assignments is listed here.

Reactions
  Phosphatidylcholine => Linoleate. Phosphatidylcholine + H2O <=> 1-Acyl-sn-glycero-3-phosphocholine + Linoleate (R07064, EC 3.1.1.4). Catalysed by secretory phospholipase A2: PLA2G12A (138109623), PLA2G12B (138112198), 138112709, PLA2G10 (138118957), PLA2G1B (138119264), PLA2G3 (138119405), PROCA1 (138120775), 138121433, 138121435; phospholipase B1, membrane-associated: PLB1 (138107916); cytosolic phospholipase A2: 138111507, PLA2G4A (138113902); calcium-independent phospholipase A2: PLA2G6 (138104058).

The pathway described above: Linoleic acid metabolism - Aphelocoma coerulescens (scrub jay)
KEGG pathway acoe00591
Class: Metabolism > Lipid metabolism
